Organism: Punica granatum
Source: MapMan bin assignment (PLAZA 5.0)

Genes assigned to this bin (3):
- PGR004G0500
- PGR102G0274
- PGR142G2011

MapMan bin: Phytohormone action > jasmonic acid > conjugation and degradation > jasmonoyl-amino acid carboxylase
Identifier: 11.7.3.3
Parent bin: Phytohormone action > jasmonic acid > conjugation and degradation
